AGORA2 Lactobacillus vaccinostercus DSM 20634: Phenylalanine metabolism
Organism: Lactobacillus vaccinostercus DSM 20634
8 reactions and 8 genes.
Reactions are grouped by the subsystem they have in other AGORA2 strains.

1. 3-deoxy-D-arabino-heptulosonate 7-phosphate synthetase, EC 4.1.2.15
   D-Erythrose 4-phosphate + H2O + Phosphoenolpyruvate → 2-Dehydro-3-deoxy-D-arabino-heptonate 7-phosphate + phosphate  (cytoplasm)
   Genes: unknown genes and FC26_RS06850
   MetaNetX MNXR1486

2. 3-dehydroquinate synthase, EC 4.2.3.4
   2-Dehydro-3-deoxy-D-arabino-heptonate 7-phosphate → 3-Dehydroquinate + phosphate  (cytoplasm)
   Genes: FC26_RS06845
   MetaNetX MNXR1594

3. 3-dehydroquinate dehydratase, irreversible, EC 4.2.1.10
   3-Dehydroquinate → 3-Dehydroshikimate + H2O  (cytoplasm)
   Genes: FC26_RS06870
   MetaNetX MNXR55233

4. shikimate dehydrogenase, EC 1.1.1.25
   3-Dehydroshikimate + H+ + NADPH ⇌ NADP+ + Shikimate  (cytoplasm)
   Genes: FC26_RS06855
   MetaNetX MNXR55917

5. shikimate kinase, EC 2.7.1.71
   ATP + Shikimate → ADP + H+ + Shikimate 5-phosphate  (cytoplasm)
   Genes: FC26_RS06825
   MetaNetX MNXR4842

6. 3-phosphoshikimate 1-carboxyvinyltransferase, EC 2.5.1.19
   Phosphoenolpyruvate + Shikimate 5-phosphate ⇌ 5-O-(1-Carboxyvinyl)-3-phosphoshikimate + phosphate  (cytoplasm)
   Genes: FC26_RS06835
   MetaNetX MNXR4464

7. chorismate synthase, EC 4.2.3.5
   5-O-(1-Carboxyvinyl)-3-phosphoshikimate → chorismate + phosphate  (cytoplasm)
   Genes: FC26_RS06840
   MetaNetX MNXR1160

8. Phenylalanine Transaminase, EC 2.6.1.1, 2.6.1.42, 2.6.1.5, 2.6.1.57, 2.6.1.58, 2.6.1.9
   2-Oxoglutarate + L-phenylalanine ⇌ L-glutamate + keto-phenylpyruvate  (cytoplasm)
   Genes: FC26_RS04090 and unknown gene
   Rhea 25155; KEGG R00694; MetaNetX MNXR102631